A KEGG organism pathway
Organism: Rhodococcus opacus PD630 (Prokaryotes > Bacteria > Actinomycetota > Rhodococcus)
Derived from the reference map by orthology, which does not show that the pathway is active here.

## Reaction sequence 1
Step 1: Toluene => Benzyl alcohol. Benzyl alcohol + 2 Oxidized ferredoxin + H2O <=> Toluene + Oxygen + 2 Reduced ferredoxin + 2 H+ (R02550, EC 1.14.13.-). Catalysed by toluene monooxygenase system protein B: Pd630_LPD03571; toluene monooxygenase system ferredoxin subunit: Pd630_LPD03570; toluene monooxygenase system protein E: Pd630_LPD03568; toluene monooxygenase electron transfer component: Pd630_LPD03567.
Step 2: Benzyl alcohol => Benzaldehyde. Benzyl alcohol + NAD+ <=> Benzaldehyde + NADH + H+ (R01763, EC 1.1.1.90). Catalysed by aryl-alcohol dehydrogenase: Pd630_LPD01382, Pd630_LPD06953, Pd630_LPD07543.
Step 3: Benzaldehyde => Benzoate. Benzaldehyde + NAD+ + H2O <=> Benzoate + NADH + H+ (R01419, EC 1.2.1.28). Catalysed by benzaldehyde dehydrogenase (NAD): Pd630_LPD06893.

## Further reactions
Toluene => 3-Cresol. Toluene + Oxygen + NADPH + H+ <=> 3-Cresol + NADP+ + H2O (R03562, EC 1.14.13.-). Catalysed by toluene monooxygenase system protein B: Pd630_LPD03571; toluene monooxygenase system ferredoxin subunit: Pd630_LPD03570; toluene monooxygenase system protein E: Pd630_LPD03568; toluene monooxygenase electron transfer component: Pd630_LPD03567.
3-Hydroxybenzaldehyde => 3-Hydroxybenzoate. 3-Hydroxybenzaldehyde + NAD+ + H2O <=> 3-Hydroxybenzoate + NADH + H+ (R07667, EC 1.2.1.28). Catalysed by benzaldehyde dehydrogenase (NAD): Pd630_LPD06893.
Toluene => 4-Cresol. Toluene + NADH + H+ + Oxygen <=> 4-Cresol + NAD+ + H2O (R05666, EC 1.14.13.236). Catalysed by toluene monooxygenase system protein B: Pd630_LPD03571; toluene monooxygenase system ferredoxin subunit: Pd630_LPD03570; toluene monooxygenase system protein E: Pd630_LPD03568; toluene monooxygenase electron transfer component: Pd630_LPD03567.
4-Cresol => 4-Hydroxybenzaldehyde. 4-Cresol + 4 Oxidized azurin + H2O <=> 4-Hydroxybenzaldehyde + 4 Reduced azurin + 4 H+ (R02675, EC 1.17.9.1). Catalysed by 4-cresol dehydrogenase (hydroxylating) flavoprotein subunit: Pd630_LPD07539.
4-Hydroxybenzaldehyde => 4-Hydroxybenzoate. 4-Hydroxybenzaldehyde + NAD+ + H2O <=> 4-Hydroxybenzoate + NADH + H+ (R01293, EC 1.2.1.28). Catalysed by benzaldehyde dehydrogenase (NAD): Pd630_LPD06893.
4-Methylcatechol => 3-Methyl-cis,cis-hexadienedioate. 4-Methylcatechol + Oxygen <=> 3-Methyl-cis,cis-hexadienedioate (R05299, EC 1.13.11.1). Catalysed by catechol 1,2-dioxygenase: Pd630_LPD06568, Pd630_LPD06742.
3-Methyl-cis,cis-hexadienedioate => 4-Methylmuconolactone. 4-Methylmuconolactone <=> 3-Methyl-cis,cis-hexadienedioate (R05300, EC 5.5.1.1). Catalysed by muconate cycloisomerase: Pd630_LPD06567.
3-Methyl-cis,cis-hexadienedioate <=> 3-Methylmuconolactone (R09229, EC 5.5.1.1). Catalysed by muconate cycloisomerase: Pd630_LPD06567.
3-Chloro-2-methyldienelactone => 3-Chloro-2-methylmaleylacetate. 3-Chloro-2-methyldienelactone + H2O <=> 3-Chloro-2-methylmaleylacetate (R09220, EC 3.1.1.45). Catalysed by carboxymethylenebutenolidase: Pd630_LPD00064, Pd630_LPD00527, Pd630_LPD03769, Pd630_LPD05943, Pd630_LPD06453.
2-Chloro-5-methyl-cis-dienelactone => 2-Chloro-5-methylmaleylacetate. 2-Chloro-5-methyl-cis-dienelactone + H2O <=> 2-Chloro-5-methylmaleylacetate (R09222, EC 3.1.1.45). Catalysed by carboxymethylenebutenolidase: Pd630_LPD00064, Pd630_LPD00527, Pd630_LPD03769, Pd630_LPD05943, Pd630_LPD06453.
2-Chloro-5-methylmaleylacetate => 5-Methylmaleylacetate. 2-Chloro-5-methylmaleylacetate + NADH + H+ <=> 5-Methylmaleylacetate + NAD+ + Hydrochloric acid (R09223, EC 1.3.1.32). Catalysed by maleylacetate reductase: Pd630_LPD13004.
5-Methylmaleylacetate => 2-Methyl-3-oxoadipate. 5-Methylmaleylacetate + NADH + H+ <=> 2-Methyl-3-oxoadipate + NAD+ (R09224, EC 1.3.1.32). Catalysed by maleylacetate reductase: Pd630_LPD13004.
2,4-Dimethylphenol => 4-Hydroxy-3-methylbenzaldehyde. 2,4-Dimethylphenol + 4 Oxidized azurin + H2O <=> 4-Hydroxy-3-methylbenzaldehyde + 4 Reduced azurin + 4 H+ (R11194, EC 1.17.9.1). Catalysed by 4-cresol dehydrogenase (hydroxylating) flavoprotein subunit: Pd630_LPD07539.

## Other genes on the map
Pd630_LPD03572: Toluene-4-monooxygenase system protein
Pd630_LPD03569: Toluene-4-monooxygenase system protein
[EC:1.14.13.236: 1.14.13.-]

The pathway described above: Toluene degradation - Rhodococcus opacus PD630
KEGG pathway roa00623
Class: Metabolism > Xenobiotics biodegradation and metabolism

## Modules complete in this genome
Toluene degradation, toluene => benzoate (M00538)
